A KEGG organism pathway
Organism: Gorilla gorilla gorilla (western lowland gorilla) (Eukaryotes > Animals > Mammals > Primates)
Projected from a reference pathway through KEGG orthologs, so not all of it need apply to this organism.

[Reactions]
- L-Asparaginyl-tRNA(Asn) => L-Aspartyl-tRNA(Asn). L-Asparaginyl-tRNA(Asn) + L-Glutamate + Orthophosphate + ADP <=> L-Aspartyl-tRNA(Asn) + L-Glutamine + ATP + H2O (R04212, EC 6.3.5.6). Catalysed by aspartyl-tRNA(Asn)/glutamyl-tRNA(Gln) amidotransferase subunit A: QRSL1 (101143242); aspartyl-tRNA(Asn)/glutamyl-tRNA(Gln) amidotransferase subunit B: GATB (101149960); aspartyl-tRNA(Asn)/glutamyl-tRNA(Gln) amidotransferase subunit C: GATC (101133366).
- Glutaminyl-tRNA => L-Glutamyl-tRNA(Gln). Glutaminyl-tRNA + L-Glutamate + Orthophosphate + ADP <=> L-Glutamyl-tRNA(Gln) + L-Glutamine + ATP + H2O (R03905, EC 6.3.5.7). Catalysed by aspartyl-tRNA(Asn)/glutamyl-tRNA(Gln) amidotransferase subunit A: QRSL1; aspartyl-tRNA(Asn)/glutamyl-tRNA(Gln) amidotransferase subunit B: GATB; aspartyl-tRNA(Asn)/glutamyl-tRNA(Gln) amidotransferase subunit C: GATC.
- L-Proline => L-Prolyl-tRNA(Pro). ATP + L-Proline + tRNA(Pro) <=> AMP + Diphosphate + L-Prolyl-tRNA(Pro) (R03661, EC 6.1.1.15). Catalysed by bifunctional glutamyl/prolyl-tRNA synthetase: EPRS1 (101132255).
- L-Glutamate => L-Glutamyl-tRNA(Glu). tRNA(Glu) + L-Glutamate + ATP <=> L-Glutamyl-tRNA(Glu) + Diphosphate + AMP (R05578, EC 6.1.1.17). Catalysed by glutamyl-tRNA synthetase: EARS2 (101143939); bifunctional glutamyl/prolyl-tRNA synthetase: EPRS1.

[Other genes on the map]
- tRNA-Ala: tRNA-Ala [K14218]
- tRNA-Arg: tRNA-Arg [K14219]
- tRNA-Asn: tRNA-Asn [K14220]
- tRNA-Asp: tRNA-Asp [K14221]
- tRNA-Cys: tRNA-Cys [K14222]
- tRNA-Gln: tRNA-Gln [K14223]
- tRNA-Glu: tRNA-Glu [K14224]
- tRNA-Gly: tRNA-Gly [K14225]
- tRNA-His: tRNA-His [K14226]
- tRNA-Ile: tRNA-Ile [K14227]
- tRNA-Leu-2: tRNA-Leu [K14228]
- tRNA-Leu-1: tRNA-Leu [K14228]
- tRNA-Lys: tRNA-Lys [K14229]
- tRNA-Met: tRNA-Met [K14230]
- tRNA-Phe: tRNA-Phe [K14231]
- tRNA-Pro: tRNA-Pro [K14232]
- tRNA-Ser-1: tRNA-Ser [K14233]
- tRNA-Ser-2: tRNA-Ser [K14233]
- tRNA-Thr: tRNA-Thr [K14234]
- tRNA-Trp: tRNA-Trp [K14235]
- tRNA-Tyr: tRNA-Tyr [K14236]
- tRNA-Val: tRNA-Val [K14237]

This pathway is Aminoacyl-tRNA biosynthesis - Gorilla gorilla gorilla (western lowland gorilla).
KEGG pathway ggo00970
Class: Genetic Information Processing > Translation
